Galactose metabolism in Porphyromonas endodontalis ATCC 35406

Class: Carbohydrate metabolism. Proteins placed by automatic annotation (unreviewed entries).

Member: UDP-glucose 4-epimerase (EC 5.1.3.2). Genes: galE (POREN0001_1997, C3JCA6)
  UDP-alpha-D-glucose = UDP-alpha-D-galactose [RHEA:22168]
